A KEGG organism pathway
Organism: Rhipicephalus microplus (southern cattle tick) (Eukaryotes > Animals > other Arthropods > Chelicerates)
Projected from a reference pathway through KEGG orthologs, so not all of it need apply to this organism.

Genes
  mRpS2 (119167410): 28S ribosomal protein S2, mitochondrial-like [K02967]
  mRpS5 (119167234): 28S ribosomal protein S5, mitochondrial-like [K02988]
  mRpS6 (119175068): probable 28S ribosomal protein S6, mitochondrial [K02990]
  119188009: 28S ribosomal protein S7, mitochondrial-like [K02992]
  119174702: LOW QUALITY PROTEIN: 28S ribosomal protein S9, mitochondrial-like [K02996]
  119167354: 28S ribosomal protein S10, mitochondrial-like [K02946]
  mRpS11 (119159434): 30S ribosomal protein S11-like [K02948]
  tko (119166970): 40S ribosomal protein S12, mitochondrial-like [K02950]
  mRpS14 (119170534): 28S ribosomal protein S14, mitochondrial-like [K02954]
  bonsai (119175101): uncharacterized protein LOC119175101 isoform X1 [K02956]
  mRpS16 (119174570): probable 28S ribosomal protein S16, mitochondrial [K02959]
  mRpS17 (119176399): 28S ribosomal protein S17, mitochondrial-like [K02961]
  mRpS18C (119175873): 28S ribosomal protein S18c, mitochondrial-like [K02963]
  mRpS18A (119166884): 39S ribosomal protein S18a, mitochondrial-like [K02963]
  mRpS21 (119181051): 28S ribosomal protein S21, mitochondrial-like [K02970]
  RpS3 (119179161): 40S ribosomal protein S3-like [K02985]
  RpS3A (119179537): 40S ribosomal protein S3a [K02984]
  RpS4 (119174474): 40S ribosomal protein S4 [K02987]
  119161554: 40S ribosomal protein S5 [K02989]
  RpS6 (119182076): 40S ribosomal protein S6-like [K02991]
  RpS7 (119163089): 40S ribosomal protein S7-like [K02993]
  RpS8 (119170878): 40S ribosomal protein S8-like [K02995]
  RpS9 (119179503): LOW QUALITY PROTEIN: 40S ribosomal protein S9-like [K02997]
  119170126: 40S ribosomal protein S10-like [K02947]
  RpS11 (119180341): 40S ribosomal protein S11-like [K02949]
  RpS13 (119159493): 40S ribosomal protein S13 [K02953]
  119188042: 40S ribosomal protein S14 [K02955]
  119188037: 40S ribosomal protein S15-like [K02958]
  119163091: 40S ribosomal protein S15a-like [K02957]
  119179750: 40S ribosomal protein S15a [K02957]
  RpS16 (119170128): 40S ribosomal protein S16 [K02960]
  RpS17 (119186846): 40S ribosomal protein S17-like isoform X1 [K02962]
  RpS18 (119174412): 40S ribosomal protein S18 isoform X1 [K02964]
  RpS19a (119171815): 40S ribosomal protein S19-like [K02966]
  RpS20 (119163611): 40S ribosomal protein S20-like [K02969]
  RpS21 (119163311): 40S ribosomal protein S21 [K02971]
  RpS23 (119174217): 40S ribosomal protein S23 [K02973]
  119165297: 40S ribosomal protein S23-like [K02973]
  RpS25 (119171793): 40S ribosomal protein S25-like [K02975]
  119169773: 40S ribosomal protein S26-like [K02976]
  119159407: 40S ribosomal protein S26-like [K02976]
  RpS27 (119172085): 40S ribosomal protein S27 [K02978]
  RpS30 (119174892): uncharacterized protein LOC119174892 [K02983]
  119179491: 40S ribosomal protein SA-like [K02998]
  119179747: 40S ribosomal protein SA-like isoform X1 [K02998]
  mRpL1 (119187837): 50S ribosomal protein L1-like [K02863]
  mRpL2 (119173935): 39S ribosomal protein L2, mitochondrial-like [K02886]
  mRpL3 (119161553): 39S ribosomal protein L3, mitochondrial-like [K02906]
  mRpL4 (119185462): 39S ribosomal protein L4, mitochondrial-like [K02926]
  119166751: 39S ribosomal protein L4, mitochondrial-like [K02926]
  mRpL12 (119179363): 39S ribosomal protein L12, mitochondrial-like [K02935]
  mRpL9 (119172054): 39S ribosomal protein L9, mitochondrial-like [K02939]
  mRpL10 (119159551): 39S ribosomal protein L10, mitochondrial-like [K02864]
  mRpL11 (119167712): 39S ribosomal protein L11, mitochondrial-like [K02867]
  119182979: 39S ribosomal protein L13, mitochondrial-like [K02871]
  119185832: 39S ribosomal protein L13, mitochondrial-like [K02871]
  119176424: 39S ribosomal protein L13, mitochondrial-like [K02871]
  mRpL14 (119164014): 39S ribosomal protein L14, mitochondrial-like [K02874]
  119178683: 39S ribosomal protein L14, mitochondrial-like [K02874]
  mRpL15 (119160922): 39S ribosomal protein L15, mitochondrial-like [K02876]
  mRpL16 (119163484): 39S ribosomal protein L16, mitochondrial-like [K02878]
  mRpL17 (119174216): 39S ribosomal protein L17, mitochondrial-like [K02879]
  mRpL18 (119168581): 39S ribosomal protein L18, mitochondrial-like [K02881]
  mRpL19 (119174477): 39S ribosomal protein L19, mitochondrial-like [K02884]
  mRpL20 (119168517): LOW QUALITY PROTEIN: 50S ribosomal protein L20-like [K02887]
  119174120: 39S ribosomal protein L21, mitochondrial-like [K02888]
  mRpL22 (119167156): 39S ribosomal protein L22, mitochondrial-like [K02890]
  mRpL23 (119164478): 39S ribosomal protein L23, mitochondrial-like [K02892]
  mRpL24 (119159432): probable 39S ribosomal protein L24, mitochondrial [K02895]
  mRpL27 (119179498): 50S ribosomal protein L27-like [K02899]
  119180873: 39S ribosomal protein L28, mitochondrial-like [K02902]
  mRpL30 (119170024): uncharacterized protein LOC119170024 [K02907]
  mRpL32 (119163004): 39S ribosomal protein L32, mitochondrial-like [K02911]
  119175706: 39S ribosomal protein L35, mitochondrial-like [K02916]
  RpL3 (119180241): 60S ribosomal protein L3-like isoform X1 [K02925]
  RpL4 (119172451): 60S ribosomal protein L4-like [K02930]
  RpL5 (119170407): 60S ribosomal protein L5-A-like [K02932]
  119174999: 60S ribosomal protein L6-like [K02934]
  119176914: LOW QUALITY PROTEIN: 60S ribosomal protein L6-like [K02934]
  RpL7 (119170505): 60S ribosomal protein L7-like isoform X1 [K02937]
  RpL7A (119188243): 60S ribosomal protein L7a-like [K02936]
  RpL8 (119178768): 60S ribosomal protein L8 [K02938]
  RpL9 (119170048): 60S ribosomal protein L9-like [K02940]
  RpL10 (119180409): 60S ribosomal protein L10-like [K02866]
  119184516: 60S ribosomal protein L10a-2-like [K02865]
  119160992: 60S ribosomal protein L10a-like [K02865]
  119186553: 60S ribosomal protein L10a-2-like [K02865]
  119186555: 60S ribosomal protein L10a-2-like [K02865]
  119161820: 60S ribosomal protein L10a-like [K02865]
  119164217: 60S ribosomal protein L10a-like [K02865]
  119165228: 60S ribosomal protein L10a-2-like [K02865]
  119165230: 60S ribosomal protein L10a-2-like [K02865]
  119165231: 60S ribosomal protein L10a-2-like [K02865]
  119168242: 60S ribosomal protein L10a-2-like [K02865]
  119174762: 60S ribosomal protein L11 [K02868]
  RpL12 (119181411): 60S ribosomal protein L12-like [K02870]
  119181364: 60S ribosomal protein L13-like [K02873]
  119177174: 60S ribosomal protein L13-like [K02873]
  RpL13A (119174431): 60S ribosomal protein L13a-like [K02872]
  119187851: LOW QUALITY PROTEIN: 60S ribosomal protein L13a-like [K02872]
  119180664: LOW QUALITY PROTEIN: 60S ribosomal protein L15-like [K02877]
  119188275: 60S ribosomal protein L17 isoform X1 [K02880]
  RpL18 (119179447): 60S ribosomal protein L18 [K02883]
  RpL18A (119174793): 60S ribosomal protein L18a-like [K02882]
  RpL19 (119170639): 60S ribosomal protein L19-like [K02885]
  RpL21 (119170108): 60S ribosomal protein L21-like [K02889]
  RpL23 (119171615): 60S ribosomal protein L23 [K02894]
  119166846: 60S ribosomal protein L23-like [K02894]
  RpL23A (119174473): 60S ribosomal protein L23a-like [K02893]
  RpL24-like (119159473): probable ribosome biogenesis protein RLP24 [K02896]
  RpL24 (119174840): 60S ribosomal protein L24-like [K02896]
  RpL26 (119175938): 60S ribosomal protein L26-like [K02898]
  RpL27 (119159736): 60S ribosomal protein L27-like [K02901]
  RpL27A (119169155): 60S ribosomal protein L27a-like [K02900]
  RpL28 (119161251): 60S ribosomal protein L28-like [K02903]
  119186032: 60S ribosomal protein L29-like [K02905]
  RpL30 (119170647): 60S ribosomal protein L30 [K02908]
  119170440: 60S ribosomal protein L31-like [K02910]
  119164648: 60S ribosomal protein L31-like [K02910]
  119181396: 60S ribosomal protein L32-like [K02912]
  119160929: 60S ribosomal protein L34-like [K02915]
  RpL35 (119160741): 60S ribosomal protein L35-like [K02918]
  RpL35A (119178752): 60S ribosomal protein L35a-like [K02917]
  RpL36 (119159745): 60S ribosomal protein L36 [K02920]
  RpL37a (119180885): 60S ribosomal protein L37-like [K02922]
  RpL37A (119184682): 60S ribosomal protein L37a-like [K02921]
  119170875: 60S ribosomal protein L39 [K02924]
  119171795: ubiquitin-60S ribosomal protein L40-like [K02927]
  119164351: LOW QUALITY PROTEIN: ubiquitin-60S ribosomal protein L40-like [K02927]
  RpL36A (119164389): ribosomal protein rpl-36.A isoform X1 [K02929]
  RpLP0 (119170274): LOW QUALITY PROTEIN: 60S acidic ribosomal protein P0-like [K02941]
  119170882: 60S acidic ribosomal protein P1-like [K02942]
  119174062: 60S acidic ribosomal protein P1-like [K02942]
  RpLP2 (119176942): 60S acidic ribosomal protein P2-like [K02943]
  119180435: small subunit ribosomal RNA [K01979]
  119180437: large subunit ribosomal RNA [K01982]
  119173019: 5S ribosomal RNA [K01981]
  119180442: 5.8S ribosomal RNA [K01986]

This pathway is Ribosome - Rhipicephalus microplus (southern cattle tick).
KEGG pathway rmp03010
Class: Genetic Information Processing > Translation
